# PDE11A
Organism: Homo sapiens
Evidence: text mining, prediction, high-throughput screens or automatic expansion of pathway diagrams; not curated as such by hand
Identifier: Q9HCR9
Protein name: Dual 3',5'-cyclic-AMP and -GMP phosphodiesterase 11A

Text-mined or predicted regulation:
1. PRDM14 (PR domain zinc finger protein 14) regulates transcription of PDE11A [PAZAR, DoRothEA confidence D; PMID 20953172]
2. Transcription factors without a cited paper, each regulates transcription of PDE11A: ATF7, EOMES, HMBOX1, MAFF, MAFG, MAFK, MEIS2, NANOG, ONECUT1, PBX2, PKNOX1, ZEB2 [ReMap, DoRothEA confidence D]; CEBPA, CTCF, E2F1, EGR1, FOS, FOXA1, GATA2, GATA3, HNF4A, RUNX1, SOX2, STAT1, TAL1, TFAP2C [PAZAR, DoRothEA confidence D]; MEIS1 [HOCOMOCO, ReMap, DoRothEA confidence C]; MITF [HOCOMOCO, PAZAR, DoRothEA confidence C]; SOX6 [JASPAR, ReMap, DoRothEA confidence C]